Pathway: Glycosaminoglycan biosynthesis - keratan sulfate - Panthera pardus (leopard)
KEGG pathway ppad00533
Organism: Panthera pardus (leopard) (Eukaryotes > Animals > Mammals > Carnivora)
Projected from a reference pathway through KEGG orthologs, so not all of it need apply to this organism.
Class: Metabolism > Glycan biosynthesis and metabolism

## Genes
  FUT8 (109268313): alpha-(1,6)-fucosyltransferase [K00717; EC 2.4.1.68]
  B3GNT2 (109256689): N-acetyllactosaminide beta-1,3-N-acetylglucosaminyltransferase 2 [K00741; EC 2.4.1.149]
  ST3GAL1 (109273094): CMP-N-acetylneuraminate-beta-galactosamide- alpha-2,3-sialyltransferase 1 isoform X1 [K00780; EC 2.4.3.2, 2.4.3.4]
  ST3GAL3 (109254792): CMP-N-acetylneuraminate-beta-1,4-galactoside alpha-2,3-sialyltransferase isoform X1 [K00781; EC 2.4.3.6]
  CHST1 (109279239): carbohydrate sulfotransferase 1 isoform X1 [K01022; EC 2.8.2.21]
  ST3GAL2 (109270643): CMP-N-acetylneuraminate-beta-galactosamide- alpha-2,3-sialyltransferase 2 [K03368; EC 2.4.3.2, 2.4.3.4]
  CHST2 (109260451): carbohydrate sulfotransferase 2 [K04745; EC 2.8.2.-]
  CHST4 (109270664): carbohydrate sulfotransferase 4 [K04746; EC 2.8.2.-]
  B4GALT1 (109252046): beta-1,4-galactosyltransferase 1 isoform X1 [K07966; EC 2.4.1.22, 2.4.1.90, 2.4.1.38, 2.4.1.-]
  B4GALT2 (109254800): beta-1,4-galactosyltransferase 2 isoform X1 [K07967; EC 2.4.1.22, 2.4.1.90, 2.4.1.38, 2.4.1.-]
  B4GALT3 (109257290): beta-1,4-galactosyltransferase 3 [K07968; EC 2.4.1.90, 2.4.1.38, 2.4.1.-]
  B4GALT4 (109266428): beta-1,4-galactosyltransferase 4 isoform X1 [K07969; EC 2.4.1.90, 2.4.1.275, 2.4.1.-]
  B3GNT7 (109264920): UDP-GlcNAc:betaGal beta-1,3-N-acetylglucosaminyltransferase 7 [K09664; EC 2.4.1.-]
  109245691: carbohydrate sulfotransferase 6 [K09671; EC 2.8.2.-]
